# Vesicle trafficking > Golgi-ER retrograde trafficking > vesicle tethering > DSL1 tethering complex > component MIP1

Organism: Setaria italica
Source: MapMan bin assignment (PLAZA 5.0)

Genes assigned to this bin (1):
- Seita.8G145000

Identifier: 22.2.3.2.2
Parent bin: Vesicle trafficking > Golgi-ER retrograde trafficking > vesicle tethering > DSL1 tethering complex
